# Cell cycle organisation > mitosis and meiosis > meiotic recombination > meiotic crossover > RTR Holliday junction dissolution complex > non-catalytic accessory component RMI2

Organism: Brassica napus
Source: MapMan bin assignment (PLAZA 5.0)

Genes assigned to this bin (2):
- A06p05410
- C05p06530

Identifier: 13.3.5.5.3.4
Parent bin: Cell cycle organisation > mitosis and meiosis > meiotic recombination > meiotic crossover > RTR Holliday junction dissolution complex
